MapMan bin: Cell wall organisation > hemicellulose > arabinogalactan
Species: Beta vulgaris subsp. vulgaris
Database: MapMan bin assignment (MapMan store resource 534)
Identifier: 21.2.5
Parent bin: Cell wall organisation > hemicellulose
Child terms with annotated genes: Cell wall organisation > hemicellulose > arabinogalactan > biosynthesis (11); Cell wall organisation > hemicellulose > arabinogalactan > modification (1)

Cell wall organisation > hemicellulose > arabinogalactan > biosynthesis (11):
- bv7_176250_tnsi
- bv4_086150_zify
- bv6_148300_jcnc
- bv4_088460_fmqs
- bv1_009910_ioyn
- bv_007630_cnyg
- bv8_186140_dinp
- bv_005330_mhmq
- bv1_000480_iwzy
- bv2_040610_xwtt
- bv5_104290_usct

Cell wall organisation > hemicellulose > arabinogalactan > modification (1):
- bv6_128220_hjig
